Pentose phosphate pathway in Thiomonas bhubaneswarensis

Class: Carbohydrate degradation. Proteins placed by automatic annotation (unreviewed entries).

Sub-pathway: D-ribose 5-phosphate from D-ribulose 5-phosphate (non-oxidative stage)
Step 1 of 1: ribose-5-phosphate isomerase (EC 5.3.1.6). Genes: rpiA (Ga0061069_106131, A0A0K6I477)
  aldehydo-D-ribose 5-phosphate = D-ribulose 5-phosphate [RHEA:14657]

Sub-pathway: D-glyceraldehyde 3-phosphate and beta-D-fructose 6-phosphate from D-ribose 5-phosphate and D-xylulose 5-phosphate (non-oxidative stage)
Step 2 of 3: transaldolase (EC 2.2.1.2). Genes: Ga0061069_101402 (A0A0K6HSJ7)
  D-sedoheptulose 7-phosphate + D-glyceraldehyde 3-phosphate = D-erythrose 4-phosphate + beta-D-fructose 6-phosphate [RHEA:17053]

Sub-pathway: D-ribulose 5-phosphate from D-glucose 6-phosphate (oxidative stage)
Step 1 of 3: glucose-6-phosphate dehydrogenase (NADP(+)) (EC 1.1.1.49); glucose-6-phosphate dehydrogenase [NAD(P)(+)] (EC 1.1.1.363). Genes: zwf (Ga0061069_110120, A0A0K6I9P0)
  D-glucose 6-phosphate + NADP(+) = 6-phospho-D-glucono-1,5-lactone + NADPH + H(+) [RHEA:15841]
Step 2 of 3: 6-phosphogluconolactonase (EC 3.1.1.31). Genes: pgl (Ga0061069_110119, A0A0K6I9N3)
  6-phospho-D-glucono-1,5-lactone + H2O = 6-phospho-D-gluconate + H(+) [RHEA:12556]
